Citric acid cycle in uncultured Anaerotruncus sp ERR1022410
Subsystem of AGORA2 uncultured Anaerotruncus sp ERR1022410, a genome-scale metabolic model of uncultured Anaerotruncus sp ERR1022410, version 2.01. It holds 12 reactions and 23 genes.

1. aconitase (half-reaction A, Citrate hydro-lyase) (ACONTa), EC 4.2.1.3
   Citrate <-> cis-Aconitate + H2O  (cytosol)
   Genes: uncultured_Anaerotruncus_sp_ERR1022410.RAST.CDS.3293 or uncultured_Anaerotruncus_sp_ERR1022410.RAST.CDS.7236

2. aconitase (half-reaction B, Isocitrate hydro-lyase) (ACONTb), EC 4.2.1.3
   cis-Aconitate + H2O <-> Isocitrate  (cytosol)
   Genes: uncultured_Anaerotruncus_sp_ERR1022410.RAST.CDS.3293 or uncultured_Anaerotruncus_sp_ERR1022410.RAST.CDS.7236

3. Oxaloacetate synthase, reversible (OAASr), EC 2.3.3.1, 2.3.3.3, 4.1.3.7
   Citrate + CoA + H+ <-> Acetyl-CoA + H2O + Oxaloacetate  (cytosol)
   Genes: uncultured_Anaerotruncus_sp_ERR1022410.RAST.CDS.3295 or uncultured_Anaerotruncus_sp_ERR1022410.RAST.CDS.6037

4. Malate Dehydrogenase (MDH), EC 1.1.1.299, 1.1.1.37
   L-malate + NAD+ <-> H+ + NADH + Oxaloacetate  (cytosol)
   Genes: uncultured_Anaerotruncus_sp_ERR1022410.RAST.CDS.907 or uncultured_Anaerotruncus_sp_ERR1022410.RAST.CDS.2578

5. phosphoenolpyruvate carboxykinase (PPCKr), EC 4.1.1.49
   ATP + Oxaloacetate <-> ADP + CO2 + Phosphoenolpyruvate  (cytosol)
   Genes: uncultured_Anaerotruncus_sp_ERR1022410.RAST.CDS.2756

6. 2-oxoglutarate synthase (rev) (OOR2r), EC 1.2.7.3
   CO2 + Reduced ferredoxin + Succinyl-CoA <-> 2-Oxoglutarate + CoA + Oxidized ferredoxin + H+  (cytosol)
   Genes: (uncultured_Anaerotruncus_sp_ERR1022410.RAST.CDS.3011 or uncultured_Anaerotruncus_sp_ERR1022410.RAST.CDS.2064 or uncultured_Anaerotruncus_sp_ERR1022410.RAST.CDS.3342) or (uncultured_Anaerotruncus_sp_ERR1022410.RAST.CDS.2443 or uncultured_Anaerotruncus_sp_ERR1022410.RAST.CDS.3008) or (uncultured_Anaerotruncus_sp_ERR1022410.RAST.CDS.3010 or uncultured_Anaerotruncus_sp_ERR1022410.RAST.CDS.2440 or uncultured_Anaerotruncus_sp_ERR1022410.RAST.CDS.3341) or (uncultured_Anaerotruncus_sp_ERR1022410.RAST.CDS.2442 or uncultured_Anaerotruncus_sp_ERR1022410.RAST.CDS.3342 or uncultured_Anaerotruncus_sp_ERR1022410.RAST.CDS.3009)

7. pyruvate carboxylase (PC), EC 6.4.1.1
   ATP + Bicarbonate + Pyruvate -> ADP + H+ + Oxaloacetate + phosphate  (cytosol)
   Genes: uncultured_Anaerotruncus_sp_ERR1022410.RAST.CDS.3395

8. fumarate reductase (FRD2), EC 1.3.99.1
   Fumarate + Menaquinol 8 -> Menaquinone 8 + Succinate  (cytosol)

9. succinate dehydrogenase (irreversible) (SUCDi), EC 1.3.5.2
   Ubiquinone-8 + Succinate -> Fumarate + Ubiquinol-8  (cytosol)
   Genes: uncultured_Anaerotruncus_sp_ERR1022410.RAST.CDS.7040 or uncultured_Anaerotruncus_sp_ERR1022410.RAST.CDS.7041 or uncultured_Anaerotruncus_sp_ERR1022410.RAST.CDS.7042

10. fumarate reductase (FRD3), EC 1.3.99.1
   2-Demethylmenaquinol 8 + Fumarate -> 2-Demethylmenaquinone 8 + Succinate  (cytosol)

11. fumarate reductase (FRD7), EC 1.3.99.1
   Fumarate + Ubiquinol-8 -> Ubiquinone-8 + Succinate  (cytosol)

12. Fumarase (FUM), EC 4.2.1.2
   Fumarate + H2O <-> L-malate  (cytosol)
   Genes: uncultured_Anaerotruncus_sp_ERR1022410.RAST.CDS.5415 or uncultured_Anaerotruncus_sp_ERR1022410.RAST.CDS.7596